sucrose degradation IV (sucrose phosphorylase) in Roseitalea porphyridii
Subsystem of Roseitalea-porphyridii (paromita98/RECONSTRUCTION-OF-GENOME-SCALE-METABOLIC-MODEL), a genome-scale metabolic model of Roseitalea porphyridii. It holds 13 reactions and 2 genes.

1. sucrose:phosphate alpha-D-glucosyltransferase, EC 2.4.1.7
   Phosphate + Sucrose -> Glucose-1-phosphate + D-Fructose  (cytosol)
   KEGG R00803, R06034; MetaNetX MNXR106694

2. ATP:D-fructose 6-phosphotransferase, EC 2.7.1.4
   ATP + D-Fructose -> H+ + ADP + D-fructose-6-phosphate  (cytosol)
   KEGG R00760; MetaNetX MNXR106668

3. D-glucose-6-phosphate aldose-ketose-isomerase, EC 5.3.1.9
   D-glucose-6-phosphate <-> D-fructose-6-phosphate  (cytosol)
   Genes: NZ_CP036532_1_778267_776726
   KEGG R00771; MetaNetX MNXR106678

4. beta-D-Glucose 6-phosphate ketol-isomerase, EC 5.3.1.9
   beta-D-Glucose 6-phosphate <-> D-fructose-6-phosphate  (cytosol)
   Genes: NZ_CP036532_1_778267_776726

5. ATP:D-fructose 6-phosphotransferase, EC 2.7.1.4
   ATP + D-Fructose -> H+ + ADP + 6-O-phosphonato-beta-D-fructofuranose  (cytosol)

6. alpha-D-Glucose 6-phosphate ketol-isomerase, EC 5.3.1.9
   6-O-phosphonato-alpha-D-glucopyranose <-> 6-O-phosphonato-beta-D-fructofuranose  (cytosol)
   Genes: NZ_CP036532_1_778267_776726

7. alpha-D-Glucose 1-phosphate 1,6-phosphomutase, EC 5.4.2.2, 2.7.5.1
   Glucose-1-phosphate <-> D-glucose-6-phosphate  (cytosol)
   KEGG R08639; MetaNetX MNXR102548

8. alpha-D-Glucose 6-phosphate ketol-isomerase, EC 5.3.1.9
   D-glucose-6-phosphate <-> beta-D-Glucose 6-phosphate  (cytosol)
   Genes: NZ_CP036532_1_778267_776726

9. alpha-D-glucose 1,6-phosphomutase, EC 5.4.2.2, 2.7.5.1
   Glucose-1-phosphate <-> beta-D-Glucose 6-phosphate  (cytosol)

10. D-Ribose 1,5-phosphomutase, EC 5.4.2.7, 2.7.5.6
   Ribose 1-phosphate <-> ribose-5-phosphate  (cytosol)
   Genes: NZ_CP036532_1_697046_695862
   MetaNetX MNXR106810

11. alpha-D-Hexose 1-phosphate 1,6-phosphomutase, EC 5.4.2.2, 2.7.5.1
   alpha-D-Hexose 1-phosphate <-> alpha-D-Hexose 6-phosphate  (cytosol)
   KEGG R03319; MetaNetX MNXR108091

12. D-Ribose 1,5-phosphomutase, EC 5.4.2.7, 2.7.5.6
   Ribose 1-phosphate <-> alpha-D-Ribose 5-phosphate  (cytosol)
   Genes: NZ_CP036532_1_697046_695862

13. ATP:D-fructose 6-phosphotransferase, EC 2.7.1.4
   ATP + FRUCTOSE -> H+ + ADP + 6-O-phosphonato-beta-D-fructofuranose  (cytosol)